Regulon: LOC106340312 targets
Species: Brassica oleracea
Database: PlantRegMap

Genes with the motif in their promoter (1436):
LOC106292166, LOC106292202, LOC106292216, LOC106292254, LOC106292258, LOC106292295, LOC106292306, LOC106292307, LOC106292339, LOC106292446, LOC106292462, LOC106292473, LOC106292478, LOC106292534, LOC106292756, LOC106292768, LOC106292809, LOC106292894, LOC106292921, LOC106292968, LOC106292985, LOC106293015, LOC106293031, LOC106293043, LOC106293088,
LOC106293128, LOC106293158, LOC106293211, LOC106293218, LOC106293226, LOC106293249, LOC106293274, LOC106293296, LOC106293358, LOC106293384, LOC106293388, LOC106293399, LOC106293470, LOC106293481, LOC106293521, LOC106293522, LOC106293528, LOC106293587, LOC106293624, LOC106293725, LOC106293753, LOC106293806, LOC106293846, LOC106293916, LOC106293937,
LOC106293941, LOC106293948, LOC106293952, LOC106294048, LOC106294072, LOC106294098, LOC106294104, LOC106294211, LOC106294301, LOC106294327, LOC106294334, LOC106294342, LOC106294375, LOC106294472, LOC106294507, LOC106294532, LOC106294536, LOC106294539, LOC106294617, LOC106294644, LOC106294647, LOC106294657, LOC106294670, LOC106294698, LOC106294719,
LOC106294720, LOC106294765, LOC106294802, LOC106294889, LOC106294906, LOC106294940, LOC106294986, LOC106295003, LOC106295010, LOC106295029, LOC106295044, LOC106295123, LOC106295131, LOC106295160, LOC106295181, LOC106295244, LOC106295246, LOC106295417, LOC106295427, LOC106295499, LOC106295513, LOC106295521, LOC106295653, LOC106295677, LOC106295679,
LOC106295701, LOC106295773, LOC106295802, LOC106295813, LOC106295855, LOC106295880, LOC106295884, LOC106295905, LOC106295912, LOC106295929, LOC106295937, LOC106295955, LOC106296015, LOC106296038, LOC106296069, LOC106296071, LOC106296080, LOC106296162, LOC106296189, LOC106296286, LOC106296392, LOC106296435, LOC106296486, LOC106296519, LOC106296526,
LOC106296566, LOC106296602, LOC106296629, LOC106296634, LOC106296635, LOC106296742, LOC106296778, LOC106296814, LOC106296856, LOC106296876, LOC106296889, LOC106296897, LOC106296901, LOC106296949, LOC106296958, LOC106296991, LOC106297014, LOC106297100, LOC106297130, LOC106297161, LOC106297164, LOC106297217, LOC106297331, LOC106297349, LOC106297461,
LOC106297468, LOC106297489, LOC106297504, LOC106297545, LOC106297664, LOC106297686, LOC106297702, LOC106297721, LOC106297738, LOC106297749, LOC106297810, LOC106297903, LOC106297918, LOC106297933, LOC106297957, LOC106297987, LOC106297991, LOC106297997, LOC106297998, LOC106298045, LOC106298064, LOC106298110, LOC106298115, LOC106298167, LOC106298204,
LOC106298298, LOC106298471, LOC106298480, LOC106298505, LOC106298591, LOC106298629, LOC106298660, LOC106298773, LOC106298796, LOC106298842, LOC106298843, LOC106298917, LOC106298938, LOC106299089, LOC106299105, LOC106299166, LOC106299177, LOC106299184, LOC106299318, LOC106299366, LOC106299400, LOC106299412, LOC106299440, LOC106299467, LOC106299564,
LOC106299571, LOC106299685, LOC106299741, LOC106299770, LOC106299795, LOC106299853, LOC106299872, LOC106299916, LOC106299917, LOC106300036, LOC106300050, LOC106300063, LOC106300117, LOC106300121, LOC106300180, LOC106300186, LOC106300211, LOC106300216, LOC106300217, LOC106300223, LOC106300239, LOC106300241, LOC106300248, LOC106300305, LOC106300312,
LOC106300324, LOC106300384, LOC106300387, LOC106300497, LOC106300523, LOC106300529, LOC106300554, LOC106300620, LOC106300638, LOC106300759, LOC106300766, LOC106300863, LOC106300876, LOC106300904, LOC106300912, LOC106300953, LOC106301050, LOC106301069, LOC106301131, LOC106301148, LOC106301161, LOC106301172, LOC106301197, LOC106301216, LOC106301220,
LOC106301222, LOC106301251, LOC106301389, LOC106301441, LOC106301467, LOC106301514, LOC106301525, LOC106301539, LOC106301542, LOC106301559, LOC106301564, LOC106301575, LOC106301581, LOC106301584, LOC106301722, LOC106301767, LOC106301776, LOC106301804, LOC106301863, LOC106301897, LOC106301954, LOC106301961, LOC106301985, LOC106302027, LOC106302057,
LOC106302099, LOC106302107, LOC106302327, LOC106302349, LOC106302367, LOC106302382, LOC106302392, LOC106302443, LOC106302452, LOC106302472, LOC106302517, LOC106302525, LOC106302554, LOC106302557, LOC106302575, LOC106302590, LOC106302610, LOC106302627, LOC106302646, LOC106302659, LOC106302668, LOC106302678, LOC106302694, LOC106302707, LOC106302775,
LOC106302794, LOC106302855, LOC106302864, LOC106302924, LOC106302927, LOC106302941, LOC106302946, LOC106302991, LOC106303014, LOC106303059, LOC106303145, LOC106303175, LOC106303183, LOC106303210, LOC106303258, LOC106303288, LOC106303297, LOC106303308, LOC106303362, LOC106303409, LOC106303467, LOC106303510, LOC106303574, LOC106303609, LOC106303619,
LOC106303640, LOC106303772, LOC106303776, LOC106303894, LOC106303907, LOC106303953, LOC106304035, LOC106304186, LOC106304188, LOC106304189, LOC106304325, LOC106304338, LOC106304366, LOC106304452, LOC106304517, LOC106304532, LOC106304585, LOC106304692, LOC106304766, LOC106304814, LOC106304861, LOC106304868, LOC106304878, LOC106304891, LOC106304915,
LOC106305013, LOC106305058, LOC106305081, LOC106305084, LOC106305119, LOC106305130, LOC106305149, LOC106305162, LOC106305181, LOC106305212, LOC106305237, LOC106305305, LOC106305363, LOC106305400, LOC106305413, LOC106305415, LOC106305602, LOC106305637, LOC106305695, LOC106305707, LOC106305714, LOC106305717, LOC106305750, LOC106305755, LOC106305860,
LOC106305884, LOC106305887, LOC106305912, LOC106305915, LOC106305930, LOC106305938, LOC106305958, LOC106305975, LOC106306064, LOC106306065, LOC106306094, LOC106306121, LOC106306149, LOC106306213, LOC106306216, LOC106306232, LOC106306273, LOC106306365, LOC106306427, LOC106306449, LOC106306605, LOC106306627, LOC106306629, LOC106306697, LOC106306700,
LOC106306702, LOC106306705, LOC106306720, LOC106306751, LOC106306789, LOC106306808, LOC106306815, LOC106306857, LOC106306876, LOC106306955, LOC106306970, LOC106306993, LOC106307039, LOC106307042, LOC106307063, LOC106307185, LOC106307212, LOC106307265, LOC106307290, LOC106307301, LOC106307303, LOC106307386, LOC106307427, LOC106307571, LOC106307588,
LOC106307653, LOC106307695, LOC106307696, LOC106307733, LOC106307756, LOC106307790, LOC106307901, LOC106307903, LOC106307925, LOC106307954, LOC106308079, LOC106308110, LOC106308123, LOC106308157, LOC106308188, LOC106308191, LOC106308209, LOC106308246, LOC106308265, LOC106308313, LOC106308346, LOC106308373, LOC106308406, LOC106308423, LOC106308459,
LOC106308492, LOC106308527, LOC106308564, LOC106308572, LOC106308600, LOC106308635, LOC106308636, LOC106308640, LOC106308674, LOC106308682, LOC106308689, LOC106308698, LOC106308708, LOC106308733, LOC106308737, LOC106308820, LOC106308822, LOC106308824, LOC106308854, LOC106308911, LOC106308956, LOC106309026, LOC106309055, LOC106309084, LOC106309089,
LOC106309093, LOC106309103, LOC106309116, LOC106309150, LOC106309162, LOC106309178, LOC106309221, LOC106309255, LOC106309260, LOC106309293, LOC106309305, LOC106309331, LOC106309386, LOC106309391, LOC106309395, LOC106309436, LOC106309570, LOC106309579, LOC106309639, LOC106309713, LOC106309725, LOC106309753, LOC106309845, LOC106309911, LOC106309982,
LOC106310066, LOC106310071, LOC106310091, LOC106310148, LOC106310152, LOC106310156, LOC106310161, LOC106310269, LOC106310275, LOC106310319, LOC106310384, LOC106310400, LOC106310434, LOC106310509, LOC106310566, LOC106310707, LOC106310742, LOC106310790, LOC106310805, LOC106310827, LOC106310877, LOC106310882, LOC106310884, LOC106310917, LOC106310941,
LOC106310952, LOC106310978, LOC106310994, LOC106311049, LOC106311066, LOC106311076, LOC106311090, LOC106311115, LOC106311154, LOC106311161, LOC106311162, LOC106311193, LOC106311337, LOC106311375, LOC106311378, LOC106311388, LOC106311423, LOC106311520, LOC106311558, LOC106311563, LOC106311565, LOC106311613, LOC106311699, LOC106311707, LOC106311723,
LOC106311764, LOC106311918, LOC106311946, LOC106311982, LOC106312030, LOC106312095, LOC106312109, LOC106312118, LOC106312191, LOC106312203, LOC106312236, LOC106312251, LOC106312286, LOC106312292, LOC106312300, LOC106312301, LOC106312329, LOC106312354, LOC106312375, LOC106312380, LOC106312417, LOC106312436, LOC106312453, LOC106312511, LOC106312561,
LOC106312599, LOC106312663, LOC106312722, LOC106312727, LOC106312745, LOC106312746, LOC106312752, LOC106312790, LOC106312797, LOC106312826, LOC106312828, LOC106312848, LOC106312858, LOC106312864, LOC106312942, LOC106312959, LOC106313033, LOC106313141, LOC106313151, LOC106313218, LOC106313230, LOC106313242, LOC106313335, LOC106313336, LOC106313371,
LOC106313381, LOC106313415, LOC106313429, LOC106313589, LOC106313601, LOC106313629, LOC106313665, LOC106313718, LOC106313746, LOC106314012, LOC106314077, LOC106314086, LOC106314108, LOC106314111, LOC106314229, LOC106314315, LOC106314425, LOC106314543, LOC106314574, LOC106314588, LOC106314593, LOC106314608, LOC106314627, LOC106314633, LOC106314637,
LOC106314713, LOC106314774, LOC106314788, LOC106314819, LOC106314863, LOC106314911, LOC106315020, LOC106315086, LOC106315100, LOC106315116, LOC106315172, LOC106315213, LOC106315365, LOC106315384, LOC106315391, LOC106315406, LOC106315473, LOC106315482, LOC106315526, LOC106315547, LOC106315548, LOC106315614, LOC106315691, LOC106315727, LOC106315729,
LOC106315749, LOC106315756, LOC106315768, LOC106315769, LOC106315774, LOC106315801, LOC106315890, LOC106315918, LOC106315982, LOC106315992, LOC106316088, LOC106316092, LOC106316122, LOC106316208, LOC106316220, LOC106316336, LOC106316498, LOC106316564, LOC106316765, LOC106316835, LOC106316876, LOC106316929, LOC106316951, LOC106316956, LOC106316983,
LOC106317017, LOC106317027, LOC106317081, LOC106317087, LOC106317186, LOC106317223, LOC106317224, LOC106317288, LOC106317394, LOC106317418, LOC106317462, LOC106317510, LOC106317667, LOC106317697, LOC106317806, LOC106317828, LOC106317832, LOC106317865, LOC106317925, LOC106317926, LOC106317935, LOC106317985, LOC106317991, LOC106318054, LOC106318150,
LOC106318170, LOC106318174, LOC106318189, LOC106318197, LOC106318231, LOC106318235, LOC106318242, LOC106318273, LOC106318333, LOC106318339, LOC106318407, LOC106318418, LOC106318422, LOC106318440, LOC106318516, LOC106318550, LOC106318558, LOC106318559, LOC106318560, LOC106318602, LOC106318623, LOC106318626, LOC106318629, LOC106318631, LOC106318677,
LOC106318722, LOC106318746, LOC106318768, LOC106318833, LOC106318893, LOC106318931, LOC106318999, LOC106319041, LOC106319096, LOC106319142, LOC106319157, LOC106319189, LOC106319199, LOC106319248, LOC106319264, LOC106319266, LOC106319311, LOC106319312, LOC106319400, LOC106319415, LOC106319443, LOC106319461, LOC106319497, LOC106319527, LOC106319564,
LOC106319640, LOC106319674, LOC106319681, LOC106319706, LOC106319819, LOC106319867, LOC106319883, LOC106320137, LOC106320214, LOC106320215, LOC106320241, LOC106320261, LOC106320264, LOC106320265, LOC106320353, LOC106320372, LOC106320393, LOC106320402, LOC106320417, LOC106320422, LOC106320462, LOC106320497, LOC106320530, LOC106320532, LOC106320565,
LOC106320572, LOC106320664, LOC106320705, LOC106320743, LOC106320774, LOC106320783, LOC106320785, LOC106320793, LOC106320817, LOC106320834, LOC106320910, LOC106320972, LOC106320980, LOC106321034, LOC106321046, LOC106321053, LOC106321258, LOC106321263, LOC106321272, LOC106321275, LOC106321285, LOC106321288, LOC106321295, LOC106321333, LOC106321340,
LOC106321343, LOC106321448, LOC106321483, LOC106321572, LOC106321597, LOC106321598, LOC106321630, LOC106321642, LOC106321687, LOC106321712, LOC106321733, LOC106321736, LOC106321747, LOC106321958, LOC106322077, LOC106322130, LOC106322267, LOC106322516, LOC106322521, LOC106322555, LOC106322567, LOC106322600, LOC106322621, LOC106322624, LOC106322685,
LOC106322722, LOC106322778, LOC106322831, LOC106322874, LOC106322882, LOC106322887, LOC106322908, LOC106322920, LOC106322946, LOC106322974, LOC106323074, LOC106323109, LOC106323138, LOC106323163, LOC106323232, LOC106323236, LOC106323259, LOC106323315, LOC106323334, LOC106323369, LOC106323370, LOC106323385, LOC106323439, LOC106323441, LOC106323472,
LOC106323527, LOC106323565, LOC106323583, LOC106323598, LOC106323662, LOC106323727, LOC106323739, LOC106323746, LOC106323836, LOC106323912, LOC106323916, LOC106323950, LOC106323954, LOC106323955, LOC106323981, LOC106324084, LOC106324087, LOC106324096, LOC106324173, LOC106324200, LOC106324247, LOC106324274, LOC106324296, LOC106324402, LOC106324435,
LOC106324452, LOC106324486, LOC106324548, LOC106324562, LOC106324598, LOC106324660, LOC106324752, LOC106324884, LOC106324939, LOC106324958, LOC106325022, LOC106325026, LOC106325032, LOC106325052, LOC106325073, LOC106325121, LOC106325136, LOC106325157, LOC106325222, LOC106325249, LOC106325256, LOC106325270, LOC106325272, LOC106325273, LOC106325282,
LOC106325295, LOC106325309, LOC106325389, LOC106325408, LOC106325414, LOC106325585, LOC106325690, LOC106325700, LOC106325927, LOC106325990, LOC106326039, LOC106326145, LOC106326263, LOC106326355, LOC106326426, LOC106326459, LOC106326532, LOC106326542, LOC106326642, LOC106326650, LOC106326767, LOC106326768, LOC106326793, LOC106326839, LOC106326848,
LOC106326873, LOC106326921, LOC106326932, LOC106326936, LOC106327025, LOC106327098, LOC106327106, LOC106327159, LOC106327197, LOC106327291, LOC106327295, LOC106327335, LOC106327351, LOC106327352, LOC106327382, LOC106327459, LOC106327489, LOC106327519, LOC106327673, LOC106327684, LOC106327714, LOC106327739, LOC106327761, LOC106327762, LOC106328021,
LOC106328044, LOC106328077, LOC106328086, LOC106328115, LOC106328129, LOC106328143, LOC106328232, LOC106328265, LOC106328380, LOC106328415, LOC106328421, LOC106328438, LOC106328460, LOC106328484, LOC106328546, LOC106328595, LOC106328656, LOC106328691, LOC106328693, LOC106328753, LOC106328819, LOC106328825, LOC106328841, LOC106328850, LOC106328903,
LOC106328927, LOC106328972, LOC106329080, LOC106329115, LOC106329127, LOC106329263, LOC106329298, LOC106329325, LOC106329328, LOC106329365, LOC106329451, LOC106329470, LOC106329482, LOC106329483, LOC106329518, LOC106329582, LOC106329588, LOC106329628, LOC106329761, LOC106329787, LOC106329808, LOC106329811, LOC106329827, LOC106329861, LOC106329910,
LOC106329912, LOC106329918, LOC106330038, LOC106330047, LOC106330058, LOC106330162, LOC106330174, LOC106330191, LOC106330290, LOC106330292, LOC106330455, LOC106330486, LOC106330534, LOC106330547, LOC106330587, LOC106330590, LOC106330593, LOC106330626, LOC106330649, LOC106330656, LOC106330681, LOC106330705, LOC106330707, LOC106330725, LOC106330732,
LOC106330733, LOC106330747, LOC106330768, LOC106330836, LOC106330856, LOC106330865, LOC106330903, LOC106330935, LOC106330990, LOC106331000, LOC106331029, LOC106331082, LOC106331083, LOC106331089, LOC106331152, LOC106331153, LOC106331214, LOC106331276, LOC106331324, LOC106331388, LOC106331393, LOC106331538, LOC106331596, LOC106331629, LOC106331651,
LOC106331693, LOC106331704, LOC106331772, LOC106331843, LOC106331875, LOC106331900, LOC106332058, LOC106332091, LOC106332119, LOC106332255, LOC106332264, LOC106332274, LOC106332296, LOC106332302, LOC106332397, LOC106332405, LOC106332433, LOC106332487, LOC106332531, LOC106332545, LOC106332550, LOC106332583, LOC106332660, LOC106332674, LOC106332750,
LOC106332776, LOC106332799, LOC106332801, LOC106332818, LOC106332833, LOC106332834, LOC106332858, LOC106332886, LOC106332915, LOC106332990, LOC106333002, LOC106333005, LOC106333045, LOC106333073, LOC106333111, LOC106333286, LOC106333364, LOC106333392, LOC106333434, LOC106333472, LOC106333511, LOC106333520, LOC106333545, LOC106333547, LOC106333594,
LOC106333616, LOC106333622, LOC106333652, LOC106333665, LOC106333672, LOC106333758, LOC106333822, LOC106333831, LOC106333832, LOC106333907, LOC106333934, LOC106333983, LOC106334080, LOC106334090, LOC106334101, LOC106334104, LOC106334140, LOC106334152, LOC106334198, LOC106334249, LOC106334255, LOC106334295, LOC106334330, LOC106334440, LOC106334453,
LOC106334562, LOC106334566, LOC106334607, LOC106334624, LOC106334653, LOC106334660, LOC106334691, LOC106334784, LOC106334798, LOC106334817, LOC106334857, LOC106334929, LOC106335008, LOC106335064, LOC106335087, LOC106335089, LOC106335124, LOC106335130, LOC106335177, LOC106335217, LOC106335224, LOC106335248, LOC106335297, LOC106335317, LOC106335373,
LOC106335378, LOC106335383, LOC106335396, LOC106335397, LOC106335424, LOC106335438, LOC106335486, LOC106335548, LOC106335552, LOC106335561, LOC106335608, LOC106335624, LOC106335653, LOC106335693, LOC106335726, LOC106335776, LOC106335777, LOC106335784, LOC106335785, LOC106335798, LOC106335817, LOC106335866, LOC106335875, LOC106335879, LOC106335895,
LOC106335915, LOC106335923, LOC106335936, LOC106335949, LOC106335952, LOC106335981, LOC106336048, LOC106336078, LOC106336107, LOC106336132, LOC106336139, LOC106336140, LOC106336200, LOC106336218, LOC106336251, LOC106336266, LOC106336328, LOC106336352, LOC106336386, LOC106336400, LOC106336406, LOC106336537, LOC106336641, LOC106336771, LOC106336776,
LOC106336860, LOC106336876, LOC106336888, LOC106336976, LOC106337111, LOC106337153, LOC106337272, LOC106337471, LOC106337492, LOC106337526, LOC106337579, LOC106337621, LOC106337646, LOC106337680, LOC106337691, LOC106337773, LOC106337776, LOC106337820, LOC106337852, LOC106337942, LOC106337979, LOC106338068, LOC106338089, LOC106338092, LOC106338193,
LOC106338278, LOC106338288, LOC106338306, LOC106338314, LOC106338360, LOC106338366, LOC106338430, LOC106338486, LOC106338595, LOC106338706, LOC106338713, LOC106338718, LOC106338758, LOC106338768, LOC106338777, LOC106338850, LOC106338901, LOC106338915, LOC106338943, LOC106338949, LOC106338994, LOC106338996, LOC106339005, LOC106339061, LOC106339168,
LOC106339195, LOC106339231, LOC106339232, LOC106339233, LOC106339261, LOC106339275, LOC106339286, LOC106339297, LOC106339355, LOC106339370, LOC106339381, LOC106339388, LOC106339409, LOC106339427, LOC106339437, LOC106339444, LOC106339454, LOC106339676, LOC106339696, LOC106339768, LOC106339803, LOC106339812, LOC106339828, LOC106339896, LOC106340010,
LOC106340050, LOC106340068, LOC106340174, LOC106340183, LOC106340207, LOC106340252, LOC106340304, LOC106340323, LOC106340351, LOC106340367, LOC106340480, LOC106340571, LOC106340615, LOC106340655, LOC106340661, LOC106340665, LOC106340666, LOC106340672, LOC106340702, LOC106340703, LOC106340835, LOC106341010, LOC106341015, LOC106341096, LOC106341218,
LOC106341237, LOC106341245, LOC106341252, LOC106341344, LOC106341369, LOC106341454, LOC106341616, LOC106341691, LOC106341801, LOC106341810, LOC106341844, LOC106341853, LOC106341880, LOC106341884, LOC106341897, LOC106341898, LOC106341904, LOC106341983, LOC106341987, LOC106341988, LOC106341999, LOC106342015, LOC106342016, LOC106342019, LOC106342052,
LOC106342085, LOC106342115, LOC106342116, LOC106342155, LOC106342159, LOC106342184, LOC106342199, LOC106342226, LOC106342236, LOC106342238, LOC106342325, LOC106342433, LOC106342498, LOC106342525, LOC106342528, LOC106342557, LOC106342559, LOC106342580, LOC106342603, LOC106342604, LOC106342640, LOC106342766, LOC106342783, LOC106342836, LOC106342884,
LOC106342888, LOC106342944, LOC106342949, LOC106342958, LOC106343028, LOC106343030, LOC106343061, LOC106343067, LOC106343078, LOC106343097, LOC106343138, LOC106343179, LOC106343330, LOC106343494, LOC106343501, LOC106343518, LOC106343589, LOC106343641, LOC106343665, LOC106343669, LOC106343679, LOC106343707, LOC106343709, LOC106343713, LOC106343725,
LOC106343745, LOC106343747, LOC106343770, LOC106343786, LOC106343788, LOC106343837, LOC106343848, LOC106343849, LOC106343865, LOC106343872, LOC106343874, LOC106343959, LOC106343972, LOC106343978, LOC106344006, LOC106344008, LOC106344022, LOC106344031, LOC106344034, LOC106344152, LOC106344203, LOC106344213, LOC106344257, LOC106344484, LOC106344621,
LOC106344664, LOC106344684, LOC106344687, LOC106344760, LOC106344776, LOC106344787, LOC106344799, LOC106344803, LOC106344917, LOC106344922, LOC106344926, LOC106344961, LOC106344962, LOC106344984, LOC106345041, LOC106345057, LOC106345111, TRNAA-UGC, TRNAC-GCA, TRNAE-UUC, TRNAG-CCC, TRNAG-GCC, TRNAI-AAU, TRNAK-UUU, TRNAM-CAU,
TRNAP-CGG, TRNAQ-CUG, TRNAQ-UUG, TRNAS-AGA, TRNAS-CGA, TRNAS-GCU, TRNAT-AGU, TRNAT-UGU, TRNAV-AAC, TRNAW-CCA, TRNAY-GUA
